MapMan bin: DNA damage response > base excision repair (BER) > bifunctional glycosylase-lyase and endonuclease (NTH)
Species: Brassica rapa
Database: MapMan bin assignment (PLAZA 5.0)
Identifier: 14.5.11
Parent bin: DNA damage response > base excision repair (BER)

Genes assigned to this bin (2):
- BraA03t11028Z
- BraA09t42058Z
